RNA biosynthesis > transcriptional regulation > bZIP  transcription factor superfamily > TGA transcription factor activity > transcriptional co-activator (BOP)
Amborella trichopoda, MapMan bin assignment (PLAZA 5.0)

Identifier: 15.5.4.4.2
Parent bin: RNA biosynthesis > transcriptional regulation > bZIP  transcription factor superfamily > TGA transcription factor activity

Genes assigned to this bin (1):
- ATR0721G064
